# Ascorbate and aldarate metabolism - Butyrivibrio fibrisolvens
KEGG pathway bfi00053
Organism: Butyrivibrio fibrisolvens (Prokaryotes > Bacteria > Clostridia > Butyrivibrio)
Derived from the reference map by orthology, which does not show that the pathway is active here.
Class: Metabolism > Carbohydrate metabolism

Reactions:
UDP-glucose => UDP-glucuronate. UDP-glucose + H2O + 2 NAD+ <=> UDP-glucuronate + 2 NADH + 2 H+ (R00286, EC 1.1.1.22). Catalysed by UDPglucose 6-dehydrogenase: CIY_26160.
L-Ribulose 5-phosphate <=> D-Xylulose 5-phosphate (R05850, EC 5.1.3.4). Catalysed by L-ribulose-5-phosphate 4-epimerase: CIY_08340.
D-Glucuronolactone <=> D-Glucarate. D-Glucuronolactone + NAD+ + 2 H2O <=> D-Glucarate + NADH + H+ (R02957, EC 1.2.1.3). Catalysed by aldehyde dehydrogenase (NAD+): CIY_22910.
2,5-Dioxopentanoate <=> 2-Oxoglutarate. 2,5-Dioxopentanoate + NADP+ + H2O <=> 2-Oxoglutarate + NADPH + H+ (R00264, EC 1.2.1.3). Catalysed by aldehyde dehydrogenase (NAD+): CIY_22910.
